Pentose phosphate pathway - Hymenobacter latericius
KEGG pathway hyq00030
Organism: Hymenobacter latericius (Prokaryotes > Bacteria > Bacteroidota > Hymenobacter)
The steps and any description are KEGG's general ones. This genome's genes are matched to them by orthology.
Only part of this genome's gene assignments is listed here.
Class: Metabolism > Carbohydrate metabolism

[Formaldehyde assimilation, ribulose monophosphate pathway (module M00345, partly present)]
(1) D-Ribulose 5-phosphate + Formaldehyde <=> D-arabino-Hex-3-ulose 6-phosphate. Reaction R05338.
(2) D-arabino-Hex-3-ulose 6-phosphate <=> D-Fructose 6-phosphate. Reaction R05339.
(3) D-Fructose 6-phosphate => D-Fructose 1,6-bisphosphate. ATP + D-Fructose 6-phosphate <=> ADP + D-Fructose 1,6-bisphosphate (R00756, EC 2.7.1.11). Catalysed by 6-phosphofructokinase 1: pfkA (OIS50_03060).
(4) D-Fructose 1,6-bisphosphate <=> D-Glyceraldehyde 3-phosphate. D-Fructose 1,6-bisphosphate <=> Glycerone phosphate + D-Glyceraldehyde 3-phosphate (R01068, EC 4.1.2.13). Catalysed by fructose-bisphosphate aldolase, class II: fbaA (OIS50_10475); fructose-bisphosphate aldolase, class I: OIS50_18830.

[Further reactions]
- D-Ribulose 5-phosphate <=> D-Ribose 5-phosphate. D-Ribose 5-phosphate <=> D-Ribulose 5-phosphate (R01056, EC 5.3.1.6). Catalysed by ribose 5-phosphate isomerase B: rpiB (OIS50_14915).
- Sedoheptulose 7-phosphate + D-Glyceraldehyde 3-phosphate <=> D-Erythrose 4-phosphate + D-Fructose 6-phosphate (R08575, EC 2.2.1.2). Catalysed by transaldolase: fsa (OIS50_07325).
- D-Ribose 5-phosphate <=> 5-Phospho-alpha-D-ribose 1-diphosphate. ATP + D-Ribose 5-phosphate <=> AMP + 5-Phospho-alpha-D-ribose 1-diphosphate (R01049, EC 2.7.6.1). Catalysed by ribose-phosphate pyrophosphokinase: OIS50_10605.
- D-Fructose 1,6-bisphosphate => D-Fructose 6-phosphate. D-Fructose 1,6-bisphosphate + H2O <=> D-Fructose 6-phosphate + Orthophosphate (R00762, EC 3.1.3.11). Catalysed by fructose-1,6-bisphosphatase I: OIS50_05320, fbp (OIS50_06555).
- alpha-D-Ribose 1-phosphate <=> D-Ribose 5-phosphate (R01057, EC 5.4.2.2). Catalysed by phosphoglucomutase: OIS50_02100.

[Modules complete in this genome]
- PRPP biosynthesis, ribose-5P => PRPP (M00005)
- Pentose phosphate pathway, non-oxidative phase, fructose-6P => ribose-5P (M00007)
